MapMan bin: Polyamine metabolism > spermidine biosynthesis > S-adenosyl methionine decarboxylase
Species: Utricularia gibba
Database: MapMan bin assignment (PLAZA 5.0)
Identifier: 8.2.1
Parent bin: Polyamine metabolism > spermidine biosynthesis

Genes assigned to this bin (5):
- unitig_22.g6538
- unitig_8.g3213
- unitig_22.g6888
- unitig_736.g22499
- unitig_52.g17627
